Valine, leucine, and isoleucine metabolism in Desulfonatronum thioautotrophicum ASO4 1
Subsystem of EMBL GEMs Desulfonatronum thioautotrophicum ASO4 1, a genome-scale metabolic model of Desulfonatronum thioautotrophicum ASO4 1. It holds 15 reactions and 15 genes.
The model file names no subsystems; reactions are grouped by the subsystem or pathway that their identifiers have in BiGG, VMH, KEGG or MetaCyc, so a group may be only a fragment of its pathway.

1. Acetolactate synthase (ACLS), EC 2.2.1.6
   H+ + 2 Pyruvate => (S)-2-Acetolactate + CO2  (cytosol)
   Genes: WP_045221199.1 or (WP_045218872.1 and WP_045218873.1) or (WP_045218872.1 and WP_045221730.1) or (WP_045218872.1 and WP_045222244.1)

2. Ketol-acid reductoisomerase (2,3-dihydroxy-3-methylbutanoate) (KARA1), EC 1.1.1.86
   (R)-2,3-Dihydroxy-3-methylbutanoate + NADP+ <=> (S)-2-Acetolactate + H+ + NADPH  (cytosol)
   Genes: WP_045218875.1

3. Dihydroxy-acid dehydratase (2,3-dihydroxy-3-methylbutanoate) (DHAD1), EC 4.2.1.9
   (R)-2,3-Dihydroxy-3-methylbutanoate => 3-Methyl-2-oxobutanoate + H2O  (cytosol)
   Genes: WP_045218800.1

4. 2-isopropylmalate synthase (IPPS), EC 2.3.3.13
   3-Methyl-2-oxobutanoate + Acetyl-CoA + H2O => 3-Carboxy-3-hydroxy-4-methylpentanoate + CoA + H+  (cytosol)
   Genes: WP_045221119.1 or WP_045221171.1

5. 2-isopropylmalate hydratase (IPPMIb), EC 4.2.1.33
   2-Isopropylmaleate + H2O <=> 3-Carboxy-3-hydroxy-4-methylpentanoate  (cytosol)
   Genes: WP_045221120.1 and WP_045221122.1

6. Valine transaminase (VALTA), EC 2.6.1.6
   2-Oxoglutarate + L-Valine <=> 3-Methyl-2-oxobutanoate + L-Glutamate  (cytosol)
   Genes: WP_045222496.1 or WP_045223218.1

7. Isoleucine transaminase (ILETA), EC 2.6.1.42
   2-Oxoglutarate + L-Isoleucine <=> (S)-3-Methyl-2-oxopentanoate + L-Glutamate  (cytosol)
   Genes: WP_045222496.1 or WP_045223218.1

8. Leucine transaminase (LEUTA), EC 2.6.1.67
   2-Oxoglutarate + L-Leucine <=> 4-Methyl-2-oxopentanoate + L-Glutamate  (cytosol)
   Genes: WP_045222496.1 or WP_045223218.1

9. 3-isopropylmalate dehydrogenase (IPMD), EC 1.1.1.85
   3-Carboxy-2-hydroxy-4-methylpentanoate + NAD+ => 3-Carboxy-4-methyl-2-oxopentanoate + H+ + NADH  (cytosol)
   Genes: WP_045221123.1

10. 2-Oxo-4-methyl-3-carboxypentanoate decarboxylation (OMCDC), EC 1.1.1.85
   3-Carboxy-4-methyl-2-oxopentanoate + H+ => 4-Methyl-2-oxopentanoate + CO2  (cytosol)
   Genes: none (spontaneous)

11. 3-isopropylmalate dehydratase (IPPMIa), EC 4.2.1.33
   3-Carboxy-2-hydroxy-4-methylpentanoate <=> 2-Isopropylmaleate + H2O  (cytosol)
   Genes: WP_045221120.1 and WP_045221122.1

12. L-threonine deaminase (THRD_L), EC 4.3.1.19
   L-Threonine => 2-Oxobutanoate + Ammonium  (cytosol)
   Genes: WP_045222785.1

13. 2-aceto-2-hydroxybutanoate synthase (ACHBS), EC 2.2.1.6
   2-Oxobutanoate + H+ + Pyruvate => (S)-2-Aceto-2-hydroxybutanoate + CO2  (cytosol)
   Genes: (WP_045218872.1 and WP_045218873.1) or (WP_045218872.1 and WP_045221730.1) or (WP_045218872.1 and WP_045222244.1)

14. Ketol-acid reductoisomerase (2-Acetolactate) (KARA2), EC 1.1.1.86
   (S)-2-Aceto-2-hydroxybutanoate + H+ + NADPH <=> (R)-2,3-Dihydroxy-3-methylpentanoate + NADP+  (cytosol)
   Genes: WP_045218875.1

15. Dihydroxy-acid dehydratase (2,3-dihydroxy-3-methylpentanoate) (DHAD2), EC 4.2.1.9
   (R)-2,3-Dihydroxy-3-methylpentanoate => (S)-3-Methyl-2-oxopentanoate + H2O  (cytosol)
   Genes: WP_045218800.1

Genes: WP_045218872.1, WP_045218873.1, WP_045221730.1, WP_045222244.1, WP_045221199.1, WP_045218800.1, WP_045222496.1, WP_045223218.1, WP_045221123.1, WP_045221120.1, WP_045221122.1, WP_045221119.1, WP_045221171.1, WP_045218875.1, WP_045222785.1